L-valine biosynthesis in Pontivivens insulae

Class: Amino-acid biosynthesis. Proteins placed by automatic annotation (unreviewed entries).

Sub-pathway: L-valine from pyruvate
Step 1 of 4: acetolactate synthase (EC 2.2.1.6). Genes: ilvI (POI8812_01531, A0A2R8AAH4), ilvH (POI8812_01530, A0A2R8AAH8)
  2 pyruvate + H(+) = (2S)-2-acetolactate + CO2 [RHEA:25249]
Step 2 of 4: ketol-acid reductoisomerase (NADP(+)) (EC 1.1.1.86); ketol-acid reductoisomerase [NAD(P)(+)] (EC 1.1.1.383). Genes: ilvC (POI8812_01524, A0A2R8AAD6)
  (2R)-2,3-dihydroxy-3-methylbutanoate + NADP(+) = (2S)-2-acetolactate + NADPH + H(+) [RHEA:22068]
  (2R,3R)-2,3-dihydroxy-3-methylpentanoate + NADP(+) = (S)-2-ethyl-2-hydroxy-3-oxobutanoate + NADPH + H(+) [RHEA:13493]
Step 3 of 4: dihydroxy-acid dehydratase (EC 4.2.1.9). Genes: ilvD (POI8812_02470, A0A2R8ADI8)
  (2R,3R)-2,3-dihydroxy-3-methylpentanoate = (S)-3-methyl-2-oxopentanoate + H2O [RHEA:27694]
  (2R)-2,3-dihydroxy-3-methylbutanoate = 3-methyl-2-oxobutanoate + H2O [RHEA:24809]
Step 4 of 4: branched-chain-amino-acid transaminase (EC 2.6.1.42). Genes: ilvE_2 (POI8812_02507, A0A2R8AD44)
  L-isoleucine + 2-oxoglutarate = (S)-3-methyl-2-oxopentanoate + L-glutamate [RHEA:24801]
  L-leucine + 2-oxoglutarate = 4-methyl-2-oxopentanoate + L-glutamate [RHEA:18321]
  L-valine + 2-oxoglutarate = 3-methyl-2-oxobutanoate + L-glutamate [RHEA:24813]
